Betaine biosynthesis via choline pathway in Nyctiprogne leucopyga

Class: Amine and polyamine biosynthesis. Proteins placed by automatic annotation (unreviewed entries).

Sub-pathway: betaine aldehyde from choline (cytochrome c reductase route)
Step 1 of 1: choline dehydrogenase (EC 1.1.99.1). Genes: Chdh (NYCLEU_R12268, A0A7L4CKM2)
  choline + A = betaine aldehyde + AH2 [RHEA:17433]
